Terpenoid backbone biosynthesis - Rickettsia canadensis CA410
KEGG pathway rcc00900
Organism: Rickettsia canadensis CA410 (Prokaryotes > Bacteria > Alphaproteobacteria > Rickettsia)
Projected from a reference pathway through KEGG orthologs, so not all of it need apply to this organism.
Class: Metabolism > Metabolism of terpenoids and polyketides

Reactions:
trans-Anhydromevalonate 5-phosphate => Isopentenyl phosphate. trans-Anhydromevalonate 5-phosphate <=> Isopentenyl phosphate + CO2 (R12895, EC 4.1.1.126). Catalysed by flavin prenyltransferase: RCA_02140.
Isopentenyl diphosphate <=> Dimethylallyl diphosphate (R01123, EC 5.3.3.2). Catalysed by isopentenyl-diphosphate Delta-isomerase: RCA_02385.
trans,trans-Farnesyl diphosphate => di-trans,poly-cis-Undecaprenyl diphosphate. trans,trans-Farnesyl diphosphate + 8 Isopentenyl diphosphate <=> di-trans,poly-cis-Undecaprenyl diphosphate + 8 Diphosphate (R06447, EC 2.5.1.31). Catalysed by undecaprenyl diphosphate synthase: RCA_02925.
trans,trans-Farnesyl diphosphate => all-trans-Octaprenyl diphosphate. trans,trans-Farnesyl diphosphate + 5 Isopentenyl diphosphate <=> all-trans-Octaprenyl diphosphate + 5 Diphosphate (R09248, EC 2.5.1.90). Catalysed by octaprenyl-diphosphate synthase: RCA_02230.
